Pathway: Tetracycline biosynthesis - Ktedonobacteria bacterium brp13
KEGG pathway kbb00253
Organism: Ktedonobacteria bacterium brp13 (Prokaryotes > Bacteria > Chloroflexota > unclassified Ktedonobacteria)
The steps and any description are KEGG's general ones. This genome's genes are matched to them by orthology.
Class: Metabolism > Metabolism of terpenoids and polyketides

Tetracyclines are aromatic polyketide antibiotics produced by Streptomyces species via type II polyketide synthases (PKSs). Tetracyclines contain a linear tetracyclic skeleton, which is formed from a malonamate starter unit and malonyl-CoA extender units through a common polyketide pathway. This diagram shows biosynthesis of naturally occurring tetracyclines (tetracycline, oxytetracycline and chlortetracycline) via a common intermediate anhydrotetracycline.

[Reactions]
4-Hydroxy-6-methylpretetramide => 4-Keto-anhydrotetracycline. 4-Hydroxy-6-methylpretetramide + NADPH + Oxygen + H+ <=> 4-Keto-anhydrotetracycline + NADP+ + H2O (R05462, EC 1.14.13.233). Catalysed by 6-methylpretetramide 4-monooxygenase / 4-hydroxy-6-methylpretetramide 12a-monooxygenase: ccbrp13_21970.
6-Methylpretetramide => 4-Keto-anhydrotetracycline. 6-Methylpretetramide + 2 NADPH + 2 H+ + 2 Oxygen <=> 4-Keto-anhydrotetracycline + 2 NADP+ + 2 H2O (R09190, EC 1.14.13.232, 1.14.13.233). Catalysed by 6-methylpretetramide 4-monooxygenase / 4-hydroxy-6-methylpretetramide 12a-monooxygenase: ccbrp13_21970.
Malonyl-CoA + Malonamoyl-[acyl-carrier protein] => 18-Carbamoyl-3,5,7,9,11,13,15,17-octaoxooctadecanoyl-[acp]. Malonamoyl-[acyl-carrier protein] + 8 Malonyl-CoA <=> 18-Carbamoyl-3,5,7,9,11,13,15,17-octaoxooctadecanoyl-[acp] + 8 CO2 + 8 CoA (R11516, EC 2.3.1.260). Catalysed by minimal PKS ketosynthase (KS/KS alpha): ccbrp13_66830; minimal PKS chain-length factor (CLF/KS beta): fabF_2 (ccbrp13_66820).

[Compounds on the reference map, across all species]
Malonyl-CoA; Malonyl-[acyl-carrier protein]; Anhydrotetracycline; 5a,11a-Dehydrotetracycline; Tetracycline; Chlortetracycline; Oxytetracycline; 4-Keto-anhydrotetracycline; 4-Hydroxy-6-methylpretetramide; 6-Methylpretetramide; 4-Amino-anhydrotetracycline; 18-Carbamoyl-3,5,7,9,11,13,15,17-octaoxooctadecanoyl-[acp]; C-9 Reduced nonaketamide; Nonaketamide monocyclic intermediate; Nonaketamide tricyclic intermediate; Pretetramid; 5a,11a-Dehydrooxytetracycline; 11a-Hydroxytetracycline; Malonamoyl-[acyl-carrier protein]; 11a-Hydroxyoxytetracycline; 11a-Hydroxy-7-chlortetracycline

[Drugs]
Tetracycline (JAN/USP/INN); Chlortetracycline (INN)

[Related pathways]
Biosynthesis of type II polyketide backbone
